Organism: Morococcus cerebrosus CIP 81.93, genome GCF_022749515.1 (Betaproteobacteria); 4 of 5 orthologous groups of one pathway present.

- XapA, Purine nucleoside phosphorylase (COG0005; EC 2.4.2.1): MON37_RS06015 (WP_003778025.1, 238 aa)
  (1) a purine D-ribonucleoside + phosphate = a purine nucleobase + alpha-D-ribose 1-phosphate. (2) a purine 2'-deoxy-D-ribonucleoside + phosphate = a purine nucleobase + 2-deoxy-alpha-D-ribose 1-phosphate
- Apt, Adenine/guanine phosphoribosyltransferases (COG0503; EC 2.4.2.7): MON37_RS03120 (WP_039409281.1, 186 aa)
  AMP + diphosphate = 5-phospho-alpha-D-ribose 1-diphosphate + adenine
- HptA, Hypoxanthine-guanine phosphoribosyltransferase (COG0634; EC 2.4.2.8): MON37_RS00195 (WP_039406296.1, 187 aa)
  IMP + diphosphate = hypoxanthine + 5-phospho-alpha-D-ribose 1-diphosphate
- Hpt1, Hypoxanthine phosphoribosyltransferase (COG2236; EC  2.4.2.8;EC 2.4.2.22): MON37_RS01450 (WP_039408881.1, 175 aa)
  IMP + diphosphate = hypoxanthine + 5-phospho-alpha-D-ribose 1-diphosphate; XMP + diphosphate = xanthine + 5-phospho-alpha-D-ribose 1-diphosphate
Not found in this genome: DeoD (COG0813)

Pathway or system: Purine salvage.
